IMP biosynthesis via salvage pathway in Anaerobacillus alkalidiazotrophicus

Class: Purine metabolism. Proteins placed by automatic annotation (unreviewed entries).

Sub-pathway: IMP from hypoxanthine
Step 1 of 1: hypoxanthine phosphoribosyltransferase (EC 2.4.2.8). Genes: BKP45_08840 (A0A1S2M771)
  GMP + diphosphate = guanine + 5-phospho-alpha-D-ribose 1-diphosphate [RHEA:25424]
  IMP + diphosphate = hypoxanthine + 5-phospho-alpha-D-ribose 1-diphosphate [RHEA:17973]
